Pathway: Cyanoamino acid metabolism - Weissella sagaensis
KEGG pathway wsa00460
Organism: Weissella sagaensis (Prokaryotes > Bacteria > Bacilli > Weissella)
Projected from a reference pathway through KEGG orthologs, so not all of it need apply to this organism.
Only part of this genome's gene assignments is listed here.
Class: Metabolism > Metabolism of other amino acids

Reactions
  Glycine <=> L-Serine. 5,10-Methylenetetrahydrofolate + Glycine + H2O <=> Tetrahydrofolate + L-Serine (R00945, EC 2.1.2.1). Catalysed by glycine hydroxymethyltransferase: glyA (AB9G37_08525).
